A KEGG organism pathway
Organism: Vibrio cyclitrophicus (Prokaryotes > Bacteria > other Gammaproteobacteria > Vibrio)
Derived from the reference map by orthology, which does not show that the pathway is active here.

[Reaction sequence 1]
1. beta-D-Glucose 6-phosphate => D-Glucono-1,5-lactone 6-phosphate. beta-D-Glucose 6-phosphate + NADP+ <=> D-Glucono-1,5-lactone 6-phosphate + NADPH + H+ (R02736, EC 1.1.1.363, 1.1.1.49). Catalysed by glucose-6-phosphate 1-dehydrogenase: FAZ90_06770. Alternatively: beta-D-Glucose 6-phosphate + NAD+ <=> D-Glucono-1,5-lactone 6-phosphate + NADH + H+ (R10907, EC 1.1.1.363). Catalysed by glucose-6-phosphate 1-dehydrogenase: FAZ90_06770.
2. D-Glucono-1,5-lactone 6-phosphate => 6-Phospho-D-gluconate. D-Glucono-1,5-lactone 6-phosphate + H2O <=> 6-Phospho-D-gluconate (R02035, EC 3.1.1.31). Catalysed by 6-phosphogluconolactonase: pgl (FAZ90_06775); 6-phosphogluconolactonase: FAZ90_11370.
3. 6-Phospho-D-gluconate => D-Ribulose 5-phosphate. 6-Phospho-D-gluconate + NADP+ <=> D-Ribulose 5-phosphate + CO2 + NADPH + H+ (R01528, EC 1.1.1.44). Catalysed by 6-phosphogluconate dehydrogenase: gndA (FAZ90_15970), gnd (FAZ90_06780). Alternatively: 6-Phospho-D-gluconate + NAD+ <=> D-Ribulose 5-phosphate + CO2 + NADH + H+ (R10221, EC 1.1.1.343). Catalysed by 6-phosphogluconate dehydrogenase: gndA, gnd.
4. D-Ribulose 5-phosphate <=> D-Xylulose 5-phosphate (R01529, EC 5.1.3.1). Catalysed by ribulose-phosphate 3-epimerase: FAZ90_01295.
5. From the product of step 3: D-Ribulose 5-phosphate <=> D-Ribose 5-phosphate. D-Ribose 5-phosphate <=> D-Ribulose 5-phosphate (R01056, EC 5.3.1.6). Catalysed by ribose 5-phosphate isomerase A: rpiA (FAZ90_02270); ribose 5-phosphate isomerase B: rpiB (FAZ90_19470).
6. D-Ribose 5-phosphate + D-Xylulose 5-phosphate <=> Sedoheptulose 7-phosphate + D-Glyceraldehyde 3-phosphate. Sedoheptulose 7-phosphate + D-Glyceraldehyde 3-phosphate <=> D-Ribose 5-phosphate + D-Xylulose 5-phosphate (R01641, EC 2.2.1.1). Catalysed by transketolase: tkt (FAZ90_02225), tkt (FAZ90_20500).
7. Sedoheptulose 7-phosphate + D-Glyceraldehyde 3-phosphate <=> D-Erythrose 4-phosphate + D-Fructose 6-phosphate (R08575, EC 2.2.1.2). Catalysed by transaldolase: tal (FAZ90_20505).
8. D-Erythrose 4-phosphate + D-Xylulose 5-phosphate <=> D-Fructose 6-phosphate + D-Glyceraldehyde 3-phosphate. D-Fructose 6-phosphate + D-Glyceraldehyde 3-phosphate <=> D-Erythrose 4-phosphate + D-Xylulose 5-phosphate (R01067, EC 2.2.1.1). Catalysed by transketolase: tkt.
9. D-Fructose 6-phosphate <=> alpha-D-Glucose 6-phosphate. alpha-D-Glucose 6-phosphate <=> D-Fructose 6-phosphate (R13199, EC 5.3.1.9). Catalysed by glucose-6-phosphate isomerase: FAZ90_13470.
10. alpha-D-Glucose 6-phosphate <=> beta-D-Glucose 6-phosphate (R02739, EC 5.3.1.9). Catalysed by glucose-6-phosphate isomerase: FAZ90_13470.

[Reaction sequence 2 (genes listed for only part of it)]
1. D-Ribulose 5-phosphate + Formaldehyde <=> D-arabino-Hex-3-ulose 6-phosphate. Reaction R05338. No gene is listed for this step.
2. D-arabino-Hex-3-ulose 6-phosphate <=> D-Fructose 6-phosphate. Reaction R05339. No gene is listed for this step.
3. D-Fructose 6-phosphate => D-Fructose 1,6-bisphosphate. ATP + D-Fructose 6-phosphate <=> ADP + D-Fructose 1,6-bisphosphate (R00756, EC 2.7.1.11). Catalysed by 6-phosphofructokinase 1: pfkA (FAZ90_01070).
4. D-Fructose 1,6-bisphosphate <=> D-Glyceraldehyde 3-phosphate. D-Fructose 1,6-bisphosphate <=> Glycerone phosphate + D-Glyceraldehyde 3-phosphate (R01068, EC 4.1.2.13). Catalysed by fructose-bisphosphate aldolase, class II: fbaA (FAZ90_02240).

[Further reactions]
* 2-Dehydro-3-deoxy-6-phospho-D-gluconate <=> D-Glyceraldehyde 3-phosphate + Pyruvate (R05605, EC 4.1.2.14). Catalysed by 2-dehydro-3-deoxyphosphogluconate aldolase / (4S)-4-hydroxy-2-oxoglutarate aldolase: FAZ90_06420.
* D-Ribose 5-phosphate <=> 5-Phospho-alpha-D-ribose 1-diphosphate. ATP + D-Ribose 5-phosphate <=> AMP + 5-Phospho-alpha-D-ribose 1-diphosphate (R01049, EC 2.7.6.1). Catalysed by ribose-phosphate pyrophosphokinase: FAZ90_11260.
* 2-Dehydro-3-deoxy-D-gluconate => 2-Dehydro-3-deoxy-6-phospho-D-gluconate. ATP + 2-Dehydro-3-deoxy-D-gluconate <=> ADP + 2-Dehydro-3-deoxy-6-phospho-D-gluconate (R01541, EC 2.7.1.45). Catalysed by 2-dehydro-3-deoxygluconokinase: FAZ90_06425.
* D-Fructose 1,6-bisphosphate => D-Fructose 6-phosphate. D-Fructose 1,6-bisphosphate + H2O <=> D-Fructose 6-phosphate + Orthophosphate (R00762, EC 3.1.3.11). Catalysed by fructose-1,6-bisphosphatase II: glpX (FAZ90_01100); fructose-1,6-bisphosphatase I: FAZ90_01745.
* alpha-D-Glucose 6-phosphate <=> beta-D-Fructose 6-phosphate (R02740, EC 5.3.1.9). Catalysed by glucose-6-phosphate isomerase: FAZ90_13470.
* D-Gluconic acid => 6-Phospho-D-gluconate. ATP + D-Gluconic acid <=> ADP + 6-Phospho-D-gluconate (R01737, EC 2.7.1.12). Catalysed by gluconokinase: FAZ90_15975.
* D-Glycerate => 2-Phospho-D-glycerate. D-Glycerate + ATP <=> 2-Phospho-D-glycerate + ADP (R08572, EC 2.7.1.165). Catalysed by glycerate 2-kinase: FAZ90_17365.
* D-Ribose <=> D-Ribose 5-phosphate. ATP + D-Ribose <=> ADP + D-Ribose 5-phosphate (R01051, EC 2.7.1.15). Catalysed by ribokinase: rbsK (FAZ90_15440).
* alpha-D-Ribose 1-phosphate <=> D-Ribose 5-phosphate (R01057, EC 5.4.2.2, 5.4.2.7). Catalysed by phosphoglucomutase: pgm (FAZ90_04325); phosphopentomutase: FAZ90_03215.
* 2-Deoxy-D-ribose 1-phosphate <=> 2-Deoxy-D-ribose 5-phosphate (R02749, EC 5.4.2.7). Catalysed by phosphopentomutase: FAZ90_03215.
* 2-Deoxy-D-ribose 5-phosphate <=> D-Glyceraldehyde 3-phosphate. 2-Deoxy-D-ribose 5-phosphate <=> D-Glyceraldehyde 3-phosphate + Acetaldehyde (R01066, EC 4.1.2.4). Catalysed by deoxyribose-phosphate aldolase: deoC (FAZ90_03205).
* Deoxyribose <=> 2-Deoxy-D-ribose 5-phosphate. 2-Deoxy-D-ribose 5-phosphate + ADP <=> Deoxyribose + ATP (R02750, EC 2.7.1.15). Catalysed by ribokinase: rbsK.

Name of this pathway: Pentose phosphate pathway - Vibrio cyclitrophicus
KEGG pathway vcc00030
Class: Metabolism > Carbohydrate metabolism

[Modules complete in this genome]
* Pentose phosphate pathway (Pentose phosphate cycle) (M00004)
* PRPP biosynthesis, ribose-5P => PRPP (M00005)
* Pentose phosphate pathway, oxidative phase, glucose-6P => ribulose-5P (M00006)
* Pentose phosphate pathway, non-oxidative phase, fructose-6P => ribose-5P (M00007)
